Pathway: Teichoic acid biosynthesis - Klebsiella aerogenes KCTC 2190
KEGG pathway eae00552
Organism: Klebsiella aerogenes KCTC 2190 (Prokaryotes > Bacteria > Enterobacteria > Klebsiella)
The steps and any description are KEGG's general ones. This genome's genes are matched to them by orthology.
Class: Metabolism > Glycan biosynthesis and metabolism

Teichoic acids (TAs) are a class of cell surface glycopolymers found in the cell wall of Gram-positive bacteria. They are anionic polymers consisting of glycerol phosphate (GroP) or ribitol phosphate (RboP) repeat units linked by phosphodiester bonds. There are two types of teichoic acids: wall teichoic acid (WTA), which is attached to peptidoglycan by a disaccharide linkage unit, and lipoteichoic acid (LTA), which is attached to the plasma membrane by the Glc-DAG anchor. The repat units of both WTA and LTA may further be modified by glycosyl residues and/or D-alanine esters, generating structural variations.

[Reactions]
di-trans,poly-cis-Undecaprenyl diphosphate => di-trans,poly-cis-Undecaprenyl phosphate. di-trans,poly-cis-Undecaprenyl diphosphate + H2O <=> di-trans,poly-cis-Undecaprenyl phosphate + Orthophosphate (R05627, EC 3.6.1.27). Catalysed by undecaprenyl-diphosphatase: EAE_03655; undecaprenyl-diphosphatase: EAE_01350, EAE_14795.
UDP-N-acetyl-D-glucosamine + di-trans,poly-cis-Undecaprenyl phosphate => N-Acetyl-alpha-D-glucosaminyl-diphospho-ditrans,octacis-undecaprenol. UDP-N-acetyl-D-glucosamine + di-trans,poly-cis-Undecaprenyl phosphate <=> N-Acetyl-alpha-D-glucosaminyl-diphospho-ditrans,octacis-undecaprenol + UMP (R12859, EC 2.7.8.33). Catalysed by UDP-GlcNAc:undecaprenyl-phosphate/decaprenyl-phosphate GlcNAc-1-phosphate transferase: EAE_07795.

[Compounds on the reference map, across all species]
UDP-N-acetyl-alpha-D-glucosamine; Choline; D-Alanine; CDP-choline; Phosphatidylglycerol; CDP-glycerol; Choline phosphate; 1,2-Diacyl-sn-glycerol; CDP-ribitol; di-trans,poly-cis-Undecaprenyl diphosphate; UDP-2-acetamido-4-dehydro-2,6-dideoxyglucose; di-trans,poly-cis-Undecaprenyl phosphate; N-Acetyl-beta-D-mannosaminyl-(1->4)-N-acetyl-alpha-D-glucosaminyl-diphospho-ditrans,octacis-undecaprenol; UDP-D-glucose; UDP-D-galactose; UDP-N-acetyl-D-glucosamine; UDP-N-acetyl-D-galactosamine; UDP-N-acetyl-D-mannosamine; beta-GlcNAc-P-undecaprenol; N-Acetyl-alpha-D-glucosaminyl-diphospho-ditrans,octacis-undecaprenol; 4-O-[(2R)-1-Glycerophospho]-N-acetyl-beta-D-mannosaminyl-(1->4)-N-acetyl-alpha-D-glucosaminyl-diphospho-ditrans,octacis-undecaprenol; PolyGroP-WTA; alpha-Glycosylated WTA; Und-PP-GlcNAc-ManNAc-GroP-RboP; PolyRboP-WTA; beta-Glycosylated WTA; (Ala)1 (Glc)1 (GlcNAc)1 (Gro)1 (ManNAc)1 (Rib-ol)2 (*)1 (P)3 (PP-Und)1; (GlcNAc)1 (Gro)2 (ManNAc)1 (P)2 (PP-Und)1; (GlcNAc)1 (Gro)2 (ManNAc)1 (Rib-ol)1 (*)1 (P)3 (PP-Und)1; alpha-O-GlcNAcylated WTA; (Ala)1 (GlcNAc)2 (Gro)2 (ManNAc)1 (Rib-ol)1 (*)1 (P)3 (PP-Und)1; beta-O-GlcNAcylated WTA; (Ala)1 (GlcNAc)2 (Gro)2 (ManNAc)1 (Rib-ol)1 (*)1 (P)3 (PP-Und)1; (GlcNAc)2 (Gro)2 (ManNAc)1 (Rib-ol)1 (*)1 (P)3 (PP-Und)1; (Ala)1 (GlcNAc)2 (Gro)2 (ManNAc)1 (Rib-ol)1 (*)1 (P)3 (PP-Und)1; (Ala)1 (Glc)1 (GlcNAc)1 (Gro)2 (ManNAc)1 (*)1 (P)2 (PP-Und)1; beta-Glc-DAG; Glc2-DAG; GroP-Glc2DAG; Polyglycerolphosphate lipoteichoic acid; (DAG)1 (Glc)2 (GlcNAc)1 (Gro)2 (*)1 (P)2; (Ala)1 (DAG)1 (Glc)2 (GlcNAc)1 (Gro)2 (*)1 (P)2; alpha-Glc-DAG; GalGlc-DAG; GroP-Gal-Glc-DAG; Polyglycerolphosphate lipoteichoic acid; Und-P-Gal; (DAG)1 (Gal)2 (Glc)1 (Gro)2 (*)1 (P)2; (Ala)1 (DAG)1 (Gal)2 (Glc)1 (Gro)2 (*)1 (P)2; UDP-AATGal; (FucNAc4N)1 (PP-Und)1; (FucNAc4N)1 (Glc)1 (PP-Und)1; (FucNAc4N)1 (Glc)1 (Rib-ol)1 (P)1 (PP-Und)1; (FucNAc4N)1 (GalNAc)1 (Glc)1 (Rib-ol)1 (P)1 (PP-Und)1; (FucNAc4N)1 (GalNAc)2 (Glc)1 (Rib-ol)1 (P)1 (PP-Und)1; (Cho)1 (FucNAc4N)1 (GalNAc)2 (Glc)1 (Rib-ol)1 (P)2 (PP-Und)1; (Cho)2 (FucNAc4N)1 (GalNAc)2 (Glc)1 (Rib-ol)1 (P)3 (PP-Und)1; (Cho)4 (FucNAc4N)2 (GalNAc)4 (Glc)2 (Rib-ol)2 (*)1 (P)6 (PP-Und)1; (Cho)4 (DAG)1 (FucNAc4N)2 (GalNAc)4 (Glc)3 (Rib-ol)2 (*)1 (P)6

[Related pathways]
Glycerolipid metabolism; Terpenoid backbone biosynthesis
